# Cell cycle organisation > DNA replication > preinitiation > origin recognition complex

Organism: Vaccinium macrocarpon
Source: MapMan bin assignment (PLAZA 5.0)

Cell cycle organisation > DNA replication > preinitiation > origin recognition complex > component ORC1 (2):
vmacro12587, vmacro17434

Cell cycle organisation > DNA replication > preinitiation > origin recognition complex > component ORC2 (1):
vmacro04457

Cell cycle organisation > DNA replication > preinitiation > origin recognition complex > component ORC3 (1):
- vmacro06371

Cell cycle organisation > DNA replication > preinitiation > origin recognition complex > component ORC4 (1):
- vmacro10617

Cell cycle organisation > DNA replication > preinitiation > origin recognition complex > component ORC5 (1):
vmacro13268

Cell cycle organisation > DNA replication > preinitiation > origin recognition complex > component ORC6 (1):
- vmacro04307

Identifier: 13.2.1.1
Parent bin: Cell cycle organisation > DNA replication > preinitiation
Child terms with annotated genes: Cell cycle organisation > DNA replication > preinitiation > origin recognition complex > component ORC1 (2); Cell cycle organisation > DNA replication > preinitiation > origin recognition complex > component ORC2 (1); Cell cycle organisation > DNA replication > preinitiation > origin recognition complex > component ORC3 (1); Cell cycle organisation > DNA replication > preinitiation > origin recognition complex > component ORC4 (1); Cell cycle organisation > DNA replication > preinitiation > origin recognition complex > component ORC5 (1); Cell cycle organisation > DNA replication > preinitiation > origin recognition complex > component ORC6 (1)
